# Ubiquinone and other terpenoid-quinone biosynthesis - Bifidobacterium lemurum
KEGG pathway blem00130
Organism: Bifidobacterium lemurum (Prokaryotes > Bacteria > Actinomycetota > Bifidobacterium)
Derived from the reference map by orthology, which does not show that the pathway is active here.
Class: Metabolism > Metabolism of cofactors and vitamins

Ubiquinone (UQ), also called coenzyme Q, and plastoquinone (PQ) are electron carriers in oxidative phosphorylation and photosynthesis, respectively. The quinoid nucleus of ubiquinone is derived from the shikimate pathway; 4-hydroxybenzoate is directly formed from chorismate in bacteria, while it can be formed from either chorismate or tyrosine in yeast. The following biosynthesis of terpenoid moiety involves reactions of prenylation, decarboxylation, and three hydroxylations alternating with three methylations. The order of these reactions are somewhat different between bacteria and yeast. Phylloquinone (vitamin K1), menaquinone (vitamin K2), and tocopherol (vitamin E) are fat-soluble vitamins. Phylloquinone is a compound present in all photosynthetic plants serving as a cofactor for photosystem I-mediated electron transport. Menaquinone is an obligatory component of the electron-transfer pathway in bacteria.

Reactions:
* 1,4-Dihydroxy-2-naphthoate + all-trans-Polyprenyl diphosphate => Demethylmenaquinol. all-trans-Polyprenyl diphosphate + 1,4-Dihydroxy-2-naphthoate <=> Demethylmenaquinol + Diphosphate + CO2 (R10757, EC 2.5.1.74). Catalysed by 1,4-dihydroxy-2-naphthoate polyprenyltransferase: menA (BL8807_06705).
* 6-Amino-6-deoxyfutalosine => Futalosine. 6-Amino-6-deoxyfutalosine + H2O <=> Futalosine + Ammonia (R10695, EC 3.5.4.40). Catalysed by aminodeoxyfutalosine deaminase: BL8807_06495.
* Phylloquinone => Phylloquinol. Phylloquinone + NADH + H+ <=> Phylloquinol + NAD+ (R03816, EC 1.6.5.2). Catalysed by NAD(P)H dehydrogenase (quinone): BL8807_10660.
* Menaquinone => Menaquinol. Menaquinone + H+ + NADH <=> Menaquinol + NAD+ (R02964, EC 1.6.5.2). Catalysed by NAD(P)H dehydrogenase (quinone): BL8807_10660.
